Signaling by GPCR

Organism: Drosophila melanogaster
Source: Reactome R-DME-372790

Inferred computationally, by protein orthology, from the curated human pathway; names of forms and residue numbers follow that pathway's proteins.

Part of: Signaling Pathways
Child pathways:
- GPCR ligand binding
- GPCR downstream signalling

Evidence (PubMed): 18043707, 16902930, 10202136

Members (sub-pathways included) (156): 1175, 1177, 1188, 1190, 3860, 3877, 3879, 3884, 3902, 5-HT1A, 5-HT1B, 5-HT2B, 5-HT7, 5585, 9250, ACXA, ACXB, ACXC, ACXD, ACXE, Ac13E, Ac3, Ac76E, Ac78C, AdoR, AkhR, Akt, Arr1, Arr2, AstA-R1, AstA-R2, AstC-R1, AstC-R2, Btk, CG11425, CG11426, CG11437, CG11438, CG12069, CG12290, CG15111, CG17528, CG30440, CG31140, CG31960, CG32301, CG32305, CG32683, CG34384, CG42450, CG42674, CG43102, CG43373, CG43658, CG7497, CG9095, Cdc42, Cirl, CrebB, Dap160, Dgk, Dgkepsilon, Dh31-R, Dhit, Dop1R1, Dop2R, Egfr, Exn, GABA-B-R1, GABA-B-R2, GEFmeso, Galphai, Galphaq, Galphas, Gbeta13F, Gbeta5, Gbeta76C, Ggamma30A, Gpa2, Gpb5, Gprk1, Gprk2, Hasp, Ilp4, Itpr, Ktch, Lgr1, Lgr3, Lgr4, Mayo, Mmp1, Mmp2, Oct-TyrR, Octalpha2R, Octbeta1R, Octbeta2R, Octbeta3R, Pak, Pak3, Pde1c, Pde8, Pdk1, Pka-C1, Pka-C2, Pka-R1, Pka-R2, Pkc53E, Pkc98E, Pkcdelta, Plc21C, PlexB, Prm, PsGEF, RSG7, Ras85D, Rh6, Rh7, Rho1, RhoGAP1A, RhoGEF2, RhoGEF3, Rok, RtGEF, S6kII, Sos, TpnC25D, TpnC4, TpnC41C, TpnC47D, TpnC73F, Vav, azot, cta, cyst, dnc, drk, hec, hig, inaC, inaE, krz, laza, loco, mAChR-A, mAChR-B, mGluR, norpA, pbl, pins, rdgA, rl, rut, sif, trio, wun, wun2